Inorganic Ion Transport and Metabolism in Paraglaciecola polaris LMG 21857
Subsystem of EMBL GEMs Paraglaciecola polaris LMG 21857, a genome-scale metabolic model of Paraglaciecola polaris LMG 21857. It holds 33 reactions and 28 genes.
The model file names no subsystems; reactions are grouped by the subsystem or pathway that their identifiers have in BiGG, VMH, KEGG or MetaCyc, so a group may be only a fragment of its pathway.

reaction | equation | compartment | EC | gene rule | PMID
Arsenate reductase | Arsenate + 2 Reduced glutathione → Arsenite + Oxidized glutathione + H2O | cytosol | 1.20.4.1 | WP_040514851.1 | -
Calcium / sodium antiporter (1:1) | Calcium [cytosol] + Sodium [periplasm] ⇌ Sodium [cytosol] + Calcium [periplasm] | several | - | WP_007102880.1 or WP_040515792.1 | -
Chloride transport out via proton antiport (2:1) (periplasm) | H+ [cytosol] + 2 Chloride [periplasm] → 2 Chloride [cytosol] + H+ [periplasm] | several | - | WP_007105753.1 | -
Cobalt (Co+2) transport out via proton antiport (periplasm) | Co2+ [cytosol] + H+ [periplasm] → H+ [cytosol] + Co2+ [periplasm] | several | - | WP_007103437.1 or WP_007106960.1 | -
Cuprous Oxidase (Cu+1) | 4 Cu+ + 4 H+ + O2 → 4 Cu2+ + 2 H2O | periplasm | 1.16.3 | WP_007104085.1 or WP_015487064.1 or WP_040515182.1 | -
Iron (II) transport via ABC system (periplasm) | ATP [cytosol] + H2O [cytosol] + Fe2+ [periplasm] → ADP [cytosol] + Fe2+ [cytosol] + H+ [cytosol] + Phosphate [cytosol] | several | - | WP_007104828.1 | -
Fe-enterobactin transport via ABC system (periplasm) | ATP [cytosol] + H2O [cytosol] + Fe-enterobactin [periplasm] → ADP [cytosol] + Fe-enterobactin [cytosol] + H+ [cytosol] + Phosphate [cytosol] | several | 3.6.3.34 | - | -
Fe-enterobactin reduction (Fe(III)-unloading) | 2 Fe-enterobactin + Reduced riboflavin → 2 Enterochelin + 2 Fe2+ + 2 H+ + Riboflavin | cytosol | - | - | -
Enterochelin transport (secretion periplasm) | Enterochelin [periplasm] + H+ [periplasm] → H+ [cytosol] + Enterochelin [extracellular space] | several | - | WP_007102942.1 or WP_007104303.1 | -
Ferroxidase | 4 Fe2+ + 4 H+ + O2 → 4 Fe3+ + 2 H2O | periplasm | 1.16.3.1 | WP_007104085.1 or WP_015487064.1 or WP_040515182.1 | -
Iron (III) transport via ABC system (periplasm to cytoplasm) | ATP [cytosol] + H2O [cytosol] + Fe3+ [periplasm] → ADP [cytosol] + Fe3+ [cytosol] + H+ [cytosol] + Phosphate [cytosol] | several | 3.6.3.30 | WP_007103279.1 and WP_007103280.1 and WP_007105833.1 | -
Ferrioxamine Fe III reduction and offloading | Reduced riboflavin + 2 Ferrioxamine-B-fe → 2 Fe2+ + 2 H+ + Riboflavin + 2 Ferrioxamine-B | cytosol | - | - | -
Magnesium (Mg+2) ABC transporter (ubtake, periplasm) | ATP [cytosol] + H2O [cytosol] + Magnesium [periplasm] → ADP [cytosol] + H+ [cytosol] + Magnesium [cytosol] + Phosphate [cytosol] | several | 3.6.3.2 | WP_007105765.1 or WP_007106793.1 | -
Manganese (Mn+2) transport out via proton antiport (periplasm) | Mn2+ [cytosol] + H+ [periplasm] → H+ [cytosol] + Mn2+ [periplasm] | several | - | WP_007103437.1 or WP_007106960.1 | -
Molybdate transport via ABC system (periplasm) | ATP [cytosol] + H2O [cytosol] + Molybdate [periplasm] → ADP [cytosol] + H+ [cytosol] + Molybdate [cytosol] + Phosphate [cytosol] | several | 3.6.3.29 | - | -
Sodium proton antiporter (H:NA is 1.5) (periplasm) | 2 Sodium [cytosol] + 3 H+ [periplasm] → 3 H+ [cytosol] + 2 Sodium [periplasm] | several | - | WP_007103385.1 | -
Sodium proton antiporter (H:NA is 2) (periplasm) | Sodium [cytosol] + 2 H+ [periplasm] → 2 H+ [cytosol] + Sodium [periplasm] | several | - | WP_007104765.1 | -
Sodium transport out via proton antiport (cytoplasm to periplasm) | Sodium [cytosol] + H+ [periplasm] → H+ [cytosol] + Sodium [periplasm] | several | - | WP_007103019.1 or WP_007104536.1 or WP_007107124.1 | -
Ammonia reversible transport (periplasm) | Ammonium [periplasm] ⇌ Ammonium [cytosol] | several | - | none (spontaneous) | -
Nickle (Ni+2) transport out via proton antiport (periplasm) | Nickel [cytosol] + H+ [periplasm] → H+ [cytosol] + Nickel [periplasm] | several | - | WP_007103437.1 or WP_007106960.1 | -
NO transport (diffusion) | Nitric oxide [periplasm] ⇌ Nitric oxide [cytosol] | several | - | none (spontaneous) | -
O2 transport via diffusion (periplasm) | O2 [periplasm] ⇌ O2 [cytosol] | several | - | none (spontaneous) | -
Phosphate transport via ABC system (uptake, periplasm) | ATP [cytosol] + H2O [cytosol] + Phosphate [periplasm] → ADP [cytosol] + H+ [cytosol] + 2 Phosphate [cytosol] | several | 3.6.3.27 | - | -
Salmochelin S4 Fe III transport via ABC system periplasm | ATP [cytosol] + H2O [cytosol] + Salmochelin-S4-Fe-III [periplasm] → ADP [cytosol] + H+ [cytosol] + Phosphate [cytosol] + Salmochelin-S4-Fe-III [cytosol] | several | - | - | -
Salmochelin S4 Fe III reduction Fe III unloading | Reduced riboflavin + 2 Salmochelin-S4-Fe-III → 2 Fe2+ + 2 H+ + Riboflavin + 2 Salmochelin-S4 | cytosol | - | - | -
Salmochelin S4 transport secretion periplasm | H+ [periplasm] + Salmochelin-S4 [periplasm] → H+ [cytosol] + Salmochelin-S4 [extracellular space] | several | - | - | -
Sulfate transport via ABC system (periplasm) | ATP [cytosol] + H2O [cytosol] + Sulfate [periplasm] → ADP [cytosol] + H+ [cytosol] + Phosphate [cytosol] + Sulfate [cytosol] | several | 3.6.3.25 | - | -
Thiosulfate transport via ABC system (periplasm) | ATP [cytosol] + H2O [cytosol] + Thiosulfate [periplasm] → ADP [cytosol] + H+ [cytosol] + Phosphate [cytosol] + Thiosulfate [cytosol] | several | 3.6.3.25 | - | -
Zinc (Zn+2) transport out via proton antiport (periplasm) | Zinc [cytosol] + H+ [periplasm] → H+ [cytosol] + Zinc [periplasm] | several | - | WP_007103437.1 or WP_007106960.1 | -
Cadmium (Cd+2) transport out via proton antiport (periplasm) | Cadmium [cytosol] + H+ [periplasm] → H+ [cytosol] + Cadmium [periplasm] | several | - | WP_007103437.1 or WP_007106960.1 | -
Cadmium (+2) transport in via permease (no H+) | Cadmium [periplasm] → Cadmium [cytosol] | several | - | - | -
Potassium transport in via proton symport (periplasm) | H+ [periplasm] + Potassium [periplasm] → H+ [cytosol] + Potassium [cytosol] | several | - | WP_007107308.1 or (WP_007102944.1 and WP_007107308.1) or (WP_007105133.1 and WP_007107308.1) or (WP_007102944.1 and WP_007105133.1 and WP_007107308.1) | -
Potassium transport out via proton antiport (periplasm) | Potassium [cytosol] + H+ [periplasm] → H+ [cytosol] + Potassium [periplasm] | several | - | WP_007102899.1 or WP_007103019.1 or WP_007104462.1 or WP_007106193.1 | -

Genes: WP_040514851.1, WP_007102880.1, WP_040515792.1, WP_007103437.1, WP_007106960.1, WP_007105753.1, WP_007104085.1, WP_015487064.1, WP_040515182.1, WP_007104828.1, WP_007103279.1, WP_007103280.1, WP_007105833.1, WP_007102942.1, WP_007104303.1, WP_007107308.1, WP_007102944.1, WP_007105133.1, WP_007102899.1, WP_007103019.1, WP_007104462.1, WP_007106193.1, WP_007105765.1, WP_007106793.1, WP_007103385.1, WP_007104765.1, WP_007104536.1, WP_007107124.1